One subsystem of EMBL GEMs Plantibacter flavus 251, a genome-scale metabolic model of Plantibacter flavus 251: 27 reactions and 30 genes.
The model file names no subsystems; reactions are grouped by the subsystem or pathway that their identifiers have in BiGG, VMH, KEGG or MetaCyc, so a group may be only a fragment of its pathway.

1. Acetylornithine deacetylase, EC 3.5.1.16
   N2-Acetyl-L-ornithine + H2O => Acetate + Ornithine  (cytosol)
   Genes: WP_079000474.1 or WP_079001011.1 or WP_079002538.1

2. Ornithine carbamoyltransferase, EC 2.1.3.3
   Carbamoyl phosphate + Ornithine <=> L-Citrulline + H+ + Phosphate  (cytosol)
   Genes: WP_079002661.1

3. Argininosuccinate synthase, EC 6.3.4.5
   L-Aspartate + ATP + L-Citrulline => AMP + N(omega)-(L-Arginino)succinate + H+ + Diphosphate  (cytosol)
   Genes: WP_079000587.1

4. Argininosuccinate lyase, EC 4.3.2.1
   N(omega)-(L-Arginino)succinate <=> L-Arginine + Fumarate  (cytosol)
   Genes: WP_079000587.1 or WP_079002660.1

5. Arginine decarboxylase, EC 4.1.1.19
   L-Arginine + H+ => Agmatine + CO2  (cytosol)

6. Agmatinase, EC 3.5.3.11
   Agmatine + H2O => Putrescine + Urea  (cytosol)
   Genes: WP_064295283.1

7. Putrescine Transaminase, EC 2.6.1.82
   2-Oxoglutarate + Putrescine => 4-Aminobutanal + L-Glutamate  (cytosol)

8. Aminobutyraldehyde dehydrogenase, EC 1.2.1.3
   4-Aminobutanal + H2O + NAD+ => 4-Aminobutanoate + 2 H+ + NADH  (cytosol)
   Genes: WP_079002004.1 or WP_079002725.1

9. 4-aminobutyrate transaminase, EC 2.6.1.19
   4-Aminobutanoate + 2-Oxoglutarate => L-Glutamate + Succinic semialdehyde  (cytosol)
   Genes: WP_079001416.1

10. N-acetylglutamate synthase, EC 2.3.1.1
   Acetyl-CoA + L-Glutamate => N-Acetyl-L-glutamate + CoA + H+  (cytosol)
   Genes: WP_079001594.1 or WP_079002664.1

11. Acetylglutamate kinase, EC 2.7.2.8
   N-Acetyl-L-glutamate + ATP => N-Acetyl-L-glutamyl 5-phosphate + ADP  (cytosol)
   Genes: WP_079002663.1

12. N-acetyl-g-glutamyl-phosphate reductase, EC 1.2.1.38
   N-Acetyl-L-glutamate 5-semialdehyde + NADP+ + Phosphate <=> N-Acetyl-L-glutamyl 5-phosphate + H+ + NADPH  (cytosol)
   Genes: WP_079002665.1

13. Acetylornithine transaminase, EC 2.6.1.11
   N2-Acetyl-L-ornithine + 2-Oxoglutarate <=> N-Acetyl-L-glutamate 5-semialdehyde + L-Glutamate  (cytosol)
   Genes: WP_079002662.1

14. N-acetylornithine deacetylase
   N-Acetyl-L-glutamate 5-semialdehyde + H2O => Acetate + L-Glutamate 5-semialdehyde  (cytosol)
   Genes: WP_079000474.1 or WP_079001011.1 or WP_079002538.1

15. L-glutamate 5-semialdehyde dehydratase (spontaneous)
   L-Glutamate 5-semialdehyde => 1-Pyrroline-5-carboxylate + H+ + H2O  (cytosol)
   Genes: none (spontaneous)

16. 1-pyrroline-5-carboxylate dehydrogenase, EC 1.5.1.12
   1-Pyrroline-5-carboxylate + 2 H2O + NAD+ => L-Glutamate + H+ + NADH  (cytosol)
   Genes: WP_079000488.1 or WP_079001656.1

17. Glutamate 5-kinase, EC 2.7.2.11
   ATP + L-Glutamate => ADP + L-Glutamate 5-phosphate  (cytosol)
   Genes: WP_079002325.1

18. Glutamate-5-semialdehyde dehydrogenase, EC 1.2.1.41
   L-Glutamate 5-phosphate + H+ + NADPH => L-Glutamate 5-semialdehyde + NADP+ + Phosphate  (cytosol)
   Genes: WP_079002326.1

19. Glutamate 5 semialdehyde dehydrogenase, EC 1.2.1.41
   L-Glutamate 5-phosphate + H+ + NADH => L-Glutamate 5-semialdehyde + NAD+ + Phosphate  (cytosol)
   Genes: WP_079002326.1

20. Pyrroline-5-carboxylate reductase, EC 1.5.1.2
   1-Pyrroline-5-carboxylate + 2 H+ + NADPH => NADP+ + L-Proline  (cytosol)
   Genes: WP_079003298.1

21. Proline dehydrogenase, EC 1.5.99.8
   FAD + L-Proline => 1-Pyrroline-5-carboxylate + FADH2 + H+  (cytosol)
   Genes: WP_079000488.1 or WP_079001656.1

22. Pyrroline-5-carboxylate reductase(nadh), EC 1.5.99.8
   1-Pyrroline-5-carboxylate + 2 H+ + NADH => NAD+ + L-Proline  (cytosol)
   Genes: WP_079003298.1

23. Succinate-semialdehyde dehydrogenase (NAD), EC 1.2.1.24
   H2O + NAD+ + Succinic semialdehyde => 2 H+ + NADH + Succinate  (cytosol)
   Genes: WP_079001414.1 or WP_079002419.1 or WP_079003413.1

24. Succinate-semialdehyde dehydrogenase (NADP), EC 1.2.1.79
   H2O + NADP+ + Succinic semialdehyde => 2 H+ + NADPH + Succinate  (cytosol)
   Genes: WP_079001414.1 or WP_079003413.1

25. Ornithine cyclodeaminase, EC 4.3.1.12
   Ornithine => Ammonium + L-Proline  (cytosol)
   Genes: WP_064293980.1 or WP_079000780.1 or WP_079003911.1

26. Aminopeptidase (pro-gly)
   H2O + L-Prolinylglycine => Glycine + L-Proline  (cytosol)
   Genes: WP_079000595.1 or WP_079002458.1

27. Carbamoyl-phosphate synthase (glutamine-hydrolysing), EC 6.3.5.5
   2 ATP + L-Glutamine + H2O + Bicarbonate => 2 ADP + Carbamoyl phosphate + L-Glutamate + 2 H+ + Phosphate  (cytosol)
   Genes: WP_079002506.1 or WP_079002507.1

Subsystem: Arginine and proline metabolism